Organism: Solanum tuberosum
Source: MapMan bin assignment (Mercator4 v7, UniTato)

Genes assigned to this bin (2):
- Soltu.DM.01G020480
- Soltu.DM.01G039740

MapMan bin: Lipid metabolism > glycerolipid metabolism > glycerolipid degradation > phospholipase activities > phospholipase D activities > phospholipase-D *(PLD-zeta)
Identifier: 5.2.11.2.4.5
Parent bin: Lipid metabolism > glycerolipid metabolism > glycerolipid degradation > phospholipase activities > phospholipase D activities
